Organism: Paenibacillus antri. Proteins placed by automatic annotation (unreviewed entries).

Sub-pathway: D-alanine from L-alanine
Step 1 of 1: alanine racemase (EC 5.1.1.1). Genes: alr (FE782_11695, A0A5R9GFK1)
  L-alanine = D-alanine [RHEA:20249]

Pathway: D-alanine biosynthesis (amino-acid biosynthesis) in Paenibacillus antri.
